5-phospho-alpha-D-ribose 1-diphosphate biosynthesis in Operophtera brumata

Class: Metabolic intermediate biosynthesis. Proteins placed by automatic annotation (unreviewed entries).

Sub-pathway: 5-phospho-alpha-D-ribose 1-diphosphate from D-ribose 5-phosphate (route I)
Step 1 of 1: ribose-phosphate diphosphokinase (EC 2.7.6.1). Genes: OBRU01_24016 (A0A0L7K4M4)
  D-ribose 5-phosphate + ATP = 5-phospho-alpha-D-ribose 1-diphosphate + AMP + H(+) [RHEA:15609]

Not placed at a step:
Other members. Genes: OBRU01_09773 (A0A0L7LF97)
